ecModel_batch_improved (Yeast-Species-GEMs, ec_Komagataella_pastoris_GEM): Nitrogen metabolism
Organism: Komagataella phaffii GS115
4 reactions and 4 genes.

- 2-oxoglutarate + ammonium + H+ + NADPH => H2O + L-glutamate + NADP(+) in the cytoplasm. glutamate dehydrogenase (NADP) (EC 1.4.1.4), encoded by PAS_chr1-1_0107.
- H2O + L-glutamate + NAD + 1.1574e-05 prot_C4R0A2 => 2-oxoglutarate + ammonium + H+ + NADH in the cytoplasm. glutamate dehydrogenase (NAD) (No1), encoded by PAS_chr2-1_0311.
- 2-oxoglutarate + H+ + L-glutamine + NADH => 2 L-glutamate + NAD in the cytoplasm. glutamate synthase (NADH2) (EC 1.4.1.14), encoded by PAS_chr3_1247.
- ammonium + ATP + L-glutamate + 5.2709e-06 prot_C4R8X6 => ADP + H+ + L-glutamine + phosphate in the cytoplasm. glutamine synthetase (No1), encoded by PAS_chr4_0785.